Organism: Helianthus annuus
Source: SunflowerCyc enzyme list, placed on PMN pathways by enzyme name (computationally predicted pathway/genome database)

Steps:
1. (2E,6E)-farnesyl diphosphate + 5 3-methylbut-3-en-1-yl diphosphate => all-trans-octaprenyl diphosphate + 5 diphosphate (EC 2.5.1.90)
   enzyme: all-trans-octaprenyl-diphosphate synthase, encoded by HanXRQChr12g0373361, HanXRQChr02g0047111, HanXRQChr10g0305631

Genes (3): HanXRQChr12g0373361, HanXRQChr02g0047111, HanXRQChr10g0305631

This is the pathway octaprenyl diphosphate biosynthesis

Identifier: PWY-5783
Pathway class: All-trans Polyprenyl Diphosphate Biosynthesis
Linked pathways: all-trans-octaprenyl diphosphate -> demethylmenaquinol-8 biosynthesis I; (2E,6E)-farnesyl diphosphate -> trans, trans-farnesyl diphosphate biosynthesis; all-trans-octaprenyl diphosphate -> demethylmenaquinol-8 biosynthesis I -> ubiquinol-8 biosynthesis (early decarboxylation)
Evidence in the reference record: experimental

Summary (from the reference record of this pathway):
In this pathway multiple units of isopentenyl diphosphate (IPP) undergo a series of polymerizations to form a polyisoprenoid chain.

The sequential addition of isoprenyl units to (2E,6E)-farnesyl diphosphate is performed by polyprenyl diphosphate synthase enzymes such as the Escherichia coli enzyme octaprenyl diphosphate synthase.

Additional isoprenoid units are added to a maximal length that is determined by the specific enzyme. Most organisms generate polyprenyl chains of predominantly one length. Once completed, the polyprenyl chain is incorporated into other molecules, such as quinones. The enzyme that attaches the polyprenyl chain to the quinone precursor molecule does not have a preference towards a particular length. Thus, the length of the polyprenyl chain in the mature quinone molecule is determined by the predominant polyprenyl diphosphate synthase enzyme of the organism.

In most organisms there is one type of a predominant quinone, with a specific polyprenyl chain length. However, most organisms also have minor amounts of quinones with a different polyprenyl chain length. Quinones containing chains of 8 prenyl units are found in all kingdoms of life. They are particularly common among the Archaea (in the form of menaquinone-8) and the Enterobacteriaceae. For a review detailing the distribution of polyprenyl chain length in different bacteria, see [PMID 7022156].

In Escherichia coli K-12 the initial addition of two isoprenyl units to form (2E,6E)-farnesyl diphosphate is catalyzed by geranyl diphosphate synthase / farnesyl diphosphate synthase, encoded by ispA. Additional isoprenoid units are added sequentially to a maximal length of 8 units by octaprenyl diphosphate synthase, encoded by ispB.
